Tetrahydrofolate interconversion in Haloprofundus marisrubri

Class: One-carbon metabolism. Proteins placed by automatic annotation (unreviewed entries).

Member: glycine hydroxymethyltransferase (EC 2.1.2.1). Genes: glyA (AUR64_18850, A0A0W1R4X5)
  (6R)-5,10-methylene-5,6,7,8-tetrahydrofolate + glycine + H2O = (6S)-5,6,7,8-tetrahydrofolate + L-serine [RHEA:15481]
Member: methylenetetrahydrofolate dehydrogenase (NADP(+)) (EC 1.5.1.5); methenyltetrahydrofolate cyclohydrolase (EC 3.5.4.9). Genes: folD (AUR64_18870, A0A0W1R5F4)
  (6R)-5,10-methylene-5,6,7,8-tetrahydrofolate + NADP(+) = (6R)-5,10-methenyltetrahydrofolate + NADPH [RHEA:22812]
  (6R)-5,10-methenyltetrahydrofolate + H2O = (6R)-10-formyltetrahydrofolate + H(+) [RHEA:23700]
